Target: AIFM2
Organism: Homo sapiens
Evidence: text mining, prediction, high-throughput screens or automatic expansion of pathway diagrams; not curated as such by hand
Identifier: Q9BRQ8
Protein name: Ferroptosis suppressor protein 1

Text-mined or predicted regulation:
Transcription factors without a cited paper, each regulates transcription of AIFM2: CEBPA, E2F4 [ARACNe-GTEx, PAZAR, DoRothEA confidence D]; CTCF, EGR1, ESR1, GATA3, HNF4A, PRDM14, TFAP2C [PAZAR, DoRothEA confidence D]; E2F1 [ENCODE-proximal]; NFE2L1, ZNF197 [ReMap, DoRothEA confidence D]